Pentose phosphate pathway in Ustilago trichophora

Class: Carbohydrate degradation. Proteins placed by automatic annotation (unreviewed entries).

Sub-pathway: D-ribose 5-phosphate from D-ribulose 5-phosphate (non-oxidative stage)
Step 1 of 1: ribose-5-phosphate isomerase (EC 5.3.1.6). Genes: UTRI_05161 (A0A5C3EC69), UTRI_05161_B (A0A5C3EHA6)
  aldehydo-D-ribose 5-phosphate = D-ribulose 5-phosphate [RHEA:14657]

Sub-pathway: D-glyceraldehyde 3-phosphate and beta-D-fructose 6-phosphate from D-ribose 5-phosphate and D-xylulose 5-phosphate (non-oxidative stage)
Step 2 of 3: transaldolase (EC 2.2.1.2). Genes: UTRI_00009 (A0A5C3DQ96), UTRI_00009_B (A0A5C3DR30), UTRI_05134 (A0A5C3EEB0)
  D-sedoheptulose 7-phosphate + D-glyceraldehyde 3-phosphate = D-erythrose 4-phosphate + beta-D-fructose 6-phosphate [RHEA:17053]

Sub-pathway: D-ribulose 5-phosphate from D-glucose 6-phosphate (oxidative stage)
Step 1 of 3: glucose-6-phosphate dehydrogenase (NADP(+)) (EC 1.1.1.49); glucose-6-phosphate dehydrogenase [NAD(P)(+)] (EC 1.1.1.363). Genes: UTRI_03406 (A0A5C3E0Y0), UTRI_03406_B (A0A5C3E3Q2)
  D-glucose 6-phosphate + NADP(+) = 6-phospho-D-glucono-1,5-lactone + NADPH + H(+) [RHEA:15841]
Step 2 of 3: 6-phosphogluconolactonase (EC 3.1.1.31). Genes: UTRI_04477_B (A0A5C3EEK3), UTRI_04477 (A0A5C3EHB6)
  6-phospho-D-glucono-1,5-lactone + H2O = 6-phospho-D-gluconate + H(+) [RHEA:12556]
Step 3 of 3: phosphogluconate dehydrogenase (NADP(+)-dependent, decarboxylating) (EC 1.1.1.44). Genes: UTRI_03271_B (A0A5C3E5B6), UTRI_03271 (A0A5C3E8I6)
  6-phospho-D-gluconate + NADP(+) = D-ribulose 5-phosphate + CO2 + NADPH [RHEA:10116]

Sub-pathway: D-xylulose 5-phosphate from D-ribulose 5-phosphate (non-oxidative stage)
Step 1 of 1: ribulose-phosphate 3-epimerase (EC 5.1.3.1). Genes: UTRI_05776 (A0A5C3EIR0), UTRI_05776_B (A0A5C3EQK9)
  D-ribulose 5-phosphate = D-xylulose 5-phosphate [RHEA:13677]
